Organism: Vanilla planifolia
Source: MapMan bin assignment (PLAZA 5.0)

TFIIa basal factor heterodimer (5):
HPP92_018049, HPP92_018062, HPP92_015484, HPP92_010288, HPP92_015543

Basal factor (1):
HPP92_001294

TFIIe basal factor heterodimer (3):
HPP92_009419, HPP92_015357, HPP92_025983

TFIIf basal factor heterodimer (4):
HPP92_001629, HPP92_001646, HPP92_020958, HPP92_022485

TFIIh basal factor complex (16):
HPP92_001407, HPP92_013333, HPP92_014763, HPP92_015146, HPP92_015722, HPP92_016056, HPP92_021390, HPP92_021892, HPP92_021979, HPP92_022012, HPP92_023768, HPP92_024286, HPP92_024312, HPP92_026404, HPP92_026638, HPP92_028601

TATA box-binding protein (TBP) regulation (6):
HPP92_002178, HPP92_002225, HPP92_003792, HPP92_012547, HPP92_013334, HPP92_015726

SNAP snRNA factor complex (5):
HPP92_001863 HPP92_001896 HPP92_017531 HPP92_020472 HPP92_026160

MapMan bin: RNA biosynthesis > RNA polymerase II-dependent transcription > transcription initiation
Identifier: 15.3.3
Parent bin: RNA biosynthesis > RNA polymerase II-dependent transcription
Child terms with annotated genes: RNA biosynthesis > RNA polymerase II-dependent transcription > transcription initiation > TFIIa basal transcription factor heterodimer (5); RNA biosynthesis > RNA polymerase II-dependent transcription > transcription initiation > basal transcription factor (TFIIb) (1); RNA biosynthesis > RNA polymerase II-dependent transcription > transcription initiation > TFIIe basal transcription factor heterodimer (3); RNA biosynthesis > RNA polymerase II-dependent transcription > transcription initiation > TFIIf basal transcription factor heterodimer (4); RNA biosynthesis > RNA polymerase II-dependent transcription > transcription initiation > TFIIh basal transcription factor complex (16); RNA biosynthesis > RNA polymerase II-dependent transcription > transcription initiation > TATA box-binding protein (TBP) regulation (6); RNA biosynthesis > RNA polymerase II-dependent transcription > transcription initiation > SNAP snRNA transcription factor complex (5)
